Acylcarnitine (4Z,7Z,10S,11E)-10-hydroperoxy-12-[(1R,4S,5S,6R)-6-[(2Z)-pent-2-en-1-yl]-2,3-dioxabicyclo[2.2.1]heptan-5-yl]dodeca-4,7,11-trienoylcarnitine (SMP0123477, PW124933)

Organism: Homo sapiens
Category: Metabolic

Summary
(4Z,7Z,10S,11E)-10-hydroperoxy-12-[(1R,4S,5S,6R)-6-[(2Z)-pent-2-en-1-yl]-2,3-dioxabicyclo[2.2.1]heptan-5-yl]dodeca-4,7,11-trienoylcarnitine is an acylcarnitine. The general role of acylcarnitines is to transport acyl-groups, organic acids and fatty acids, from the cytoplasm into the mitochondria so that they can be broken down to produce energy. As part of this process, (4Z,7Z,10S,11E)-10-hydroperoxy-12-[(1R,4S,5S,6R)-6-[(2Z)-pent-2-en-1-yl]-2,3-dioxabicyclo[2.2.1]heptan-5-yl]dodeca-4,7,11-trienoic acid is first transported into the cell via the long-chain fatty acid transport protein 1 (FATP1). Once inside the cell it undergoes a reaction to form an acyl-CoA derivative called (4Z,7Z,10S,11E)-10-hydroperoxy-12-[(1R,4S,5S,6R)-6-[(2Z)-pent-2-en-1-yl]-2,3-dioxabicyclo[2.2.1]heptan-5-yl]dodeca-4,7,11-trienoyl-CoA. This reaction is facilitated by the long-chain fatty-acid CoA ligase 1 protein, which adds a CoA moiety to appropriate acyl groups. Many acyl-CoA groups will then further react with other zwitterionic compounds such as carnitine (to form acylcarnitines) and amino acids (to form acyl amides). The carnitine needed to form acylcarnitines inside the cell is transported into the cell by the organic cation/carnitine transporter 2. In forming an acylcarnitine derivative, (4Z,7Z,10S,11E)-10-hydroperoxy-12-[(1R,4S,5S,6R)-6-[(2Z)-pent-2-en-1-yl]-2,3-dioxabicyclo[2.2.1]heptan-5-yl]dodeca-4,7,11-trienoyl-CoA reacts with L-carnitine to form (4Z,7Z,10S,11E)-10-hydroperoxy-12-[(1R,4S,5S,6R)-6-[(2Z)-pent-2-en-1-yl]-2,3-dioxabicyclo[2.2.1]heptan-5-yl]dodeca-4,7,11-trienoylcarnitine. This reaction is catalyzed by carnitine O-palmitoyltransferase. This enzyme resides in the mitochondrial outer membrane. While this reaction takes place, the (4Z,7Z,10S,11E)-10-hydroperoxy-12-[(1R,4S,5S,6R)-6-[(2Z)-pent-2-en-1-yl]-2,3-dioxabicyclo[2.2.1]heptan-5-yl]dodeca-4,7,11-trienoylcarnitine is moved into the mitochondrial intermembrane space. Following the reaction, the newly synthesized acylcarnitine is transported into the mitochondrial matrix by a mitochondrial carnitine/acylcarnitine carrier protein found in the mitochondrial inner membrane. Once in the matrix, (4Z,7Z,10S,11E)-10-hydroperoxy-12-[(1R,4S,5S,6R)-6-[(2Z)-pent-2-en-1-yl]-2,3-dioxabicyclo[2.2.1]heptan-5-yl]dodeca-4,7,11-trienoylcarnitine can react with the carnitine O-palmitoyltransferase 2 enzyme found in the mitochondrial inner membrane to once again form (4Z,7Z,10S,11E)-10-hydroperoxy-12-[(1R,4S,5S,6R)-6-[(2Z)-pent-2-en-1-yl]-2,3-dioxabicyclo[2.2.1]heptan-5-yl]dodeca-4,7,11-trienoyl-CoA and L-carnitine. (4Z,7Z,10S,11E)-10-hydroperoxy-12-[(1R,4S,5S,6R)-6-[(2Z)-pent-2-en-1-yl]-2,3-dioxabicyclo[2.2.1]heptan-5-yl]dodeca-4,7,11-trienoyl-CoA then enters into the mitochondrial beta-oxidation pathway to form aceytl-CoA. Acetyl-CoA can go on to enter the TCA cycle, or it can react with L-carnitine to form L-acetylcarnitine in a reaction catalyzed by Carnitine O-acetyltransferase. This reaction can occur in both directions, and L-acetylcarnitine and CoA can react to form acetyl-CoA and L-carnitine in certain circumstances. Finally, acetyl-CoA in the cytosol can be catalyzed by acetyl-CoA carboxylase 1 to form malonyl-CoA, which inhibits the action of carnitine O-palmitoyltransferase 1, thereby preventing (4Z,7Z,10S,11E)-10-hydroperoxy-12-[(1R,4S,5S,6R)-6-[(2Z)-pent-2-en-1-yl]-2,3-dioxabicyclo[2.2.1]heptan-5-yl]dodeca-4,7,11-trienoylcarnitine from forming and thereby preventing it from being transported into the mitochondria.

Proteins
Carnitine O-palmitoyltransferase 1, liver isoform (CPT1A, P50416); Long-chain fatty acid transport protein 1 (SLC27A1, Q6PCB7); Mitochondrial carnitine/acylcarnitine carrier protein (SLC25A20, O43772); Long-chain-fatty-acid--CoA ligase 1 (ACSL1, P33121); Acetyl-CoA carboxylase 1 (ACACA, Q13085); Malonyl-CoA decarboxylase, mitochondrial (MLYCD, O95822); Carnitine O-palmitoyltransferase 2, mitochondrial (CPT2, P23786); Carnitine O-acetyltransferase (CRAT, P43155); Transporter

Genes in the diagram
SLC22A5

Compounds and other labels in the diagram
Acetyl-CoA; Adenosine monophosphate; Adenosine triphosphate; Biotin; Carbon dioxide; Coenzyme A; Fatty Acids; L-Acetylcarnitine; L-Carnitine; Magnesium; Malonyl-CoA; Manganese; Pyrophosphate

Reactions among these elements
1. Malonyl-CoA => Acetyl-CoA + Carbon dioxide; catalyst: Malonyl-CoA decarboxylase, mitochondrial (MLYCD)
2. Acetyl-CoA + L-Carnitine <=> L-Acetylcarnitine + Coenzyme A; catalyst: Carnitine O-acetyltransferase (CRAT)
3. L-Acetylcarnitine + L-Carnitine => Acetyl-CoA + Coenzyme A; catalyst: Carnitine O-acetyltransferase (CRAT)
4. Acetyl-CoA => Malonyl-CoA; catalyst: Acetyl-CoA carboxylase 1 (ACACA)

References
PMID 1607358, PMID 8584017, PMID 14702039, PMID 12189492